Protein glycosylation in Rhodococcus wratislaviensis

Class: Protein modification. Proteins placed by automatic annotation (unreviewed entries).

Other members. Genes: Rhow_001706 (A0A402BY99)
